Peptidoglycan recycling in Sulfitobacter delicatus

Class: Cell wall biogenesis. Proteins placed by automatic annotation (unreviewed entries).

Member: anhydro-N-acetylmuramic acid kinase (EC 2.7.1.170). Genes: anmK (SAMN04489759_10493, A0A1G7QK66)
  1,6-anhydro-N-acetyl-beta-muramate + ATP + H2O = N-acetyl-D-muramate 6-phosphate + ADP + H(+) [RHEA:24952]
